9785 (GEMsforTrophicLevels): Omega-6 fatty acid metabolism
Organism: Loxodonta africana
59 reactions and 42 genes.

reaction | equation | compartment | EC | gene rule | PMID
Linoleoyl Coenzyme A, Ferrocytochrome B5:Oxygen Oxidoreductase (6, 7 Cis-Dehydrogenating) | H+ + linoleoyl-CoA + NADPH + O2 -> gamma-linolenoyl-CoA + 2 H2O + NADP+ | cytosol | 1.14.19.3 | FADS2 or FADS3 or FADS1 | -
HMR_2371 | gamma-linolenoyl-CoA + H+ + malonyl-CoA -> 3-oxo-dihomo-gamma-linolenoyl-CoA + CO2 + CoA | cytosol | 2.3.1.199 | ELOVL4 or ELOVL3 or ELOVL2 or ELOVL7 or ELOVL5 or ELOVL1 or ELOVL6 | 10970790
HMR 2374 | 3-oxo-dihomo-gamma-linolenoyl-CoA + H+ + NADPH -> 3(S)-hydroxy-dihomo-gamma-linolenoyl-CoA + NADP+ | cytosol | - | - | -
HMR 2376 | 3(S)-hydroxy-dihomo-gamma-linolenoyl-CoA -> H2O + trans-2-cis,cis,cis-8,11,14-eicosatetraenoyl-CoA | cytosol | - | - | -
HMR_2378 | H+ + NADPH + trans-2-cis,cis,cis-8,11,14-eicosatetraenoyl-CoA -> dihomo-gamma-linolenoyl-CoA + NADP+ | cytosol | 1.3.1.93 | TECRL or TECR | 10970790
HMR 2380 | dihomo-gamma-linolenoyl-CoA + H+ + NADPH + O2 -> arachidonyl-CoA + 2 H2O + NADP+ | cytosol | 1.14.19.- | FADS2 or FADS3 or FADS1 | -
HMR_2383 | arachidonyl-CoA + H+ + malonyl-CoA -> 3-oxo-docosa-7,10,13,16-all-cis-tetraenoyl-CoA + CO2 + CoA | cytosol | 2.3.1.199 | ELOVL4 or ELOVL3 or ELOVL2 or ELOVL7 or ELOVL5 or ELOVL1 or ELOVL6 | 10970790
HMR_2387 | 3-oxo-docosa-7,10,13,16-all-cis-tetraenoyl-CoA + H+ + NADPH -> 3(S)-hydroxy-docosa-7,10,13,16-all-cis-tetraenoyl-CoA + NADP+ | cytosol | 1.1.1.330 | ENSLAFG00000003439 or ENSLAFG00000030798 | 10970790
HMR_2389 | 3(S)-hydroxy-docosa-7,10,13,16-all-cis-tetraenoyl-CoA -> (2E,7Z,10Z,13Z,16Z)-docosapentaenoyl-CoA + H2O | cytosol | 4.2.1.134 | HACD2 or HACD1 or HACD3 or HACD4 or HIGD2A | 10970790
HMR 2391 | (2E,7Z,10Z,13Z,16Z)-docosapentaenoyl-CoA + H+ + NADPH -> (7Z,10Z,13Z,16Z)-docosatetraenoyl-CoA + NADP+ | cytosol | - | - | -
HMR 2393 | (7Z,10Z,13Z,16Z)-docosatetraenoyl-CoA + H+ + NADPH + O2 -> (4Z,7Z,10Z,13Z,16Z)-docosapentaenoyl-CoA + 2 H2O + NADP+ | cytosol | - | - | -
Very-Long-Chain 3-Oxoacyl Coenzyme A Synthase | (7Z,10Z,13Z,16Z)-docosatetraenoyl-CoA + H+ + malonyl-CoA -> 3-oxo-tetracosa-9,12,15,18-all-cis-tetraenoyl-CoA + CO2 + CoA | cytosol | 2.3.1.199 | ELOVL4 or ELOVL3 or ELOVL2 or ELOVL7 or ELOVL5 or ELOVL1 or ELOVL6 | -
HMR_2397 | 3-oxo-tetracosa-9,12,15,18-all-cis-tetraenoyl-CoA + H+ + NADPH -> 3(S)-hydroxy-tetracosa-12,15,18,21-all-cis-tetraenoyl-CoA + NADP+ | cytosol | 1.1.1.330 | ENSLAFG00000003439 or ENSLAFG00000030798 | 10970790
HMR_2399 | 3(S)-hydroxy-tetracosa-12,15,18,21-all-cis-tetraenoyl-CoA -> 2-trans-9,12,15,18-all-cis-tetracosapentaenoyl-CoA + H2O | cytosol | 4.2.1.134 | HACD2 or HACD1 or HACD3 or HACD4 or HIGD2A | 10970790
HMR_2401 | 2-trans-9,12,15,18-all-cis-tetracosapentaenoyl-CoA + H+ + NADPH -> (9Z,12Z,15Z,18Z)-tetracosatetraenoyl-CoA + NADP+ | cytosol | 1.3.1.93 | TECRL or TECR | 10970790
HMR 2403 | (9Z,12Z,15Z,18Z)-tetracosatetraenoyl-CoA + H+ + NADPH + O2 -> (6Z,9Z,12Z,15Z,18Z)-tetracosapentaenoyl-CoA + 2 H2O + NADP+ | cytosol | - | - | -
HMR_2415 | dihomo-gamma-linolenoyl-CoA + H+ + malonyl-CoA -> 3-oxo-docosa-cis,cis,cis-10,13,16-trienoyl-CoA + CO2 + CoA | cytosol | 2.3.1.199 | ELOVL4 or ELOVL3 or ELOVL2 or ELOVL7 or ELOVL5 or ELOVL1 or ELOVL6 | 10970790
HMR_2417 | 3-oxo-docosa-cis,cis,cis-10,13,16-trienoyl-CoA + H+ + NADPH -> 3(S)-hydroxy-10,13,16-all-cis-docosatrienoyl-CoA + NADP+ | cytosol | 1.1.1.330 | ENSLAFG00000003439 or ENSLAFG00000030798 | 10970790
HMR_2419 | 3(S)-hydroxy-10,13,16-all-cis-docosatrienoyl-CoA -> H2O + trans,cis,cis,cis-2,10,13,16-docosatetraenoyl-CoA | cytosol | 4.2.1.134 | HACD2 or HACD1 or HACD3 or HACD4 or HIGD2A | 10970790
HMR_2421 | H+ + NADPH + trans,cis,cis,cis-2,10,13,16-docosatetraenoyl-CoA -> 10,13,16-docosatrienoyl-CoA + NADP+ | cytosol | 1.3.1.93 | TECRL or TECR | 10970790
HMR_2408 | (6Z,9Z,12Z,15Z,18Z)-tetracosapentaenoyl-CoA + O2 -> H2O2 + trans-2-all-cis-6,9,12,15,18-tetracosahexaenoyl-CoA | peroxisome | 1.3.3.6 | ACOX1 or ACOX3 | 11734209
HMR_2409 | H2O + trans-2-all-cis-6,9,12,15,18-tetracosahexaenoyl-CoA -> 3(S)-hydroxy-tetracosa-6,9,12,15,18-all-cis-pentaenoyl-CoA | peroxisome | 4.2.1.17 | ECI2 and ECI1 and HADHA and EHHADH | 11734209
HMR_2410 | 3(S)-hydroxy-tetracosa-6,9,12,15,18-all-cis-pentaenoyl-CoA + NAD+ -> 3-oxo-all-cis-6,9,12,15,18-tetracosapentaenoyl-CoA + H+ + NADH | peroxisome | 1.1.1.35, 1.1.1.211 | ACAA1 and EHHADH and HSD17B4 | 11734209
HMR_2411 | 3-oxo-all-cis-6,9,12,15,18-tetracosapentaenoyl-CoA + CoA -> (4Z,7Z,10Z,13Z,16Z)-docosapentaenoyl-CoA + acetyl-CoA | peroxisome | 2.3.1.16 | ACAA1 and MYO5B | 11734209
HMR_3469 | (4Z,7Z,10Z)-hexadecatrienoyl-CoA + acetyl-CoA <-> 3-oxo-(6Z,9Z,12Z)-octadecatrienoyl-CoA + CoA | peroxisome | 2.3.1.16 | ACAA1 and MYO5B | 10407780, 7775433
HMR_3468 | 3(S)-hydroxy-(6Z,9Z,12Z)-octadecatrienoyl-CoA + NAD+ <-> 3-oxo-(6Z,9Z,12Z)-octadecatrienoyl-CoA + H+ + NADH | peroxisome | 1.1.1.35, 1.1.1.211 | ACAA1 and EHHADH and HSD17B4 | 10407780, 7775433
HMR_2423 | H+ + linoleoyl-CoA + malonyl-CoA -> 3-oxoeicosa-cis,cis-11,14-dienoyl-CoA + CO2 + CoA | cytosol | 2.3.1.199 | ELOVL4 or ELOVL3 or ELOVL2 or ELOVL7 or ELOVL5 or ELOVL1 or ELOVL6 | 10970790
HMR_2426 | 3-oxoeicosa-cis,cis-11,14-dienoyl-CoA + H+ + NADPH -> (3S)-hydroxy-eicosa-cis,cis-11,14-dienoyl-CoA + NADP+ | cytosol | 1.1.1.330 | ENSLAFG00000003439 or ENSLAFG00000030798 | 10970790
HMR_2428 | (3S)-hydroxy-eicosa-cis,cis-11,14-dienoyl-CoA -> H2O + trans,cis,cis-2,11,14-eicosatrienoyl-CoA | cytosol | 4.2.1.134 | HACD2 or HACD1 or HACD3 or HACD4 or HIGD2A | 10970790
HMR_2430 | H+ + NADPH + trans,cis,cis-2,11,14-eicosatrienoyl-CoA -> (11Z,14Z)-eicosadienoyl-CoA + NADP+ | cytosol | 1.3.1.93 | TECRL or TECR | 10970790
Very-Long-Chain 3-Oxoacyl Coenzyme A Synthase | (11Z,14Z)-eicosadienoyl-CoA + H+ + malonyl-CoA -> 3-oxodocasa-cis,cis-13,16-dienoyl-CoA + CO2 + CoA | cytosol | 2.3.1.199 | ELOVL4 or ELOVL3 or ELOVL2 or ELOVL7 or ELOVL5 or ELOVL1 or ELOVL6 | 10970790
Very-Long-Chain 3-Oxoacyl Coenzyme A Reductase | 3-oxodocasa-cis,cis-13,16-dienoyl-CoA + H+ + NADPH -> (3S)-hydroxy-docasa-cis,cis-13,16-dienoyl-CoA + NADP+ | cytosol | 1.1.1.330 | ENSLAFG00000003439 or ENSLAFG00000030798 | 10970790
Very-Long-Chain (3R)-3-Hydroxyacyl Coenzyme A Dehydratase | (3S)-hydroxy-docasa-cis,cis-13,16-dienoyl-CoA -> H2O + trans,cis,cis-2,13,16-docasatrienoyl-CoA | cytosol | 4.2.1.134 | HACD2 or HACD1 or HACD3 or HACD4 or HIGD2A | 10970790
Very-Long-Chain Enoyl Coenzyme A Reductase | H+ + NADPH + trans,cis,cis-2,13,16-docasatrienoyl-CoA -> (13Z,16Z)-docosadienoyl-CoA + NADP+ | cytosol | 1.3.1.93 | TECRL or TECR | 10970790
HMR_3444 | arachidonyl-CoA + FAD -> 2-trans-cis,cis,cis,cis-4,8,11,14-eicosapentaenoyl-CoA + FADH2 | mitochondria | 1.3.8.7, 1.3.8.8, 1.3.8.9, 1.3.99.- | ACADM or ACAD9 or ACADL or ACADVL | 10407780, 7775433
HMR_3445 | 2-trans-cis,cis,cis,cis-4,8,11,14-eicosapentaenoyl-CoA -> trans-3-cis-5,8,11,14-eicosapentaenoyl-CoA | mitochondria | 5.3.3.8 | ECI2 or ECI1 | 7775433, 10407780
2, 4-Dienoyl Coenzyme A Reductase (NADPH) | 2-trans-cis,cis,cis,cis-4,8,11,14-eicosapentaenoyl-CoA + H+ + NADPH -> NADP+ + trans-3-cis-8,11,14-eicosatetraenoyl-CoA | mitochondria | 1.3.1.34 | DECR1 or DECR2 | 10407780, 7775433
Dodecenoyl Coenzyme A Isomerase | trans-3-cis-8,11,14-eicosatetraenoyl-CoA -> trans-2-cis,cis,cis-8,11,14-eicosatetraenoyl-CoA | mitochondria | 5.3.3.8, 5.3.3.- | ECI2 or ECI1 or ENSLAFG00000018569 or LOC100655872 or ENSLAFG00000029243 | 10407780, 7775433
Enoyl Coenzyme A Hydratase | H2O + trans-2-cis,cis,cis-8,11,14-eicosatetraenoyl-CoA -> 3(S)-hydroxy-dihomo-gamma-linolenoyl-CoA | mitochondria | 4.2.1.17 | HADHA and EHHADH and ECHS1 | 7775433, 10407780, 10970790
3-Hydroxyacyl Coenzyme A Dehydrogenase | 3(S)-hydroxy-dihomo-gamma-linolenoyl-CoA + NAD+ -> 3-oxo-dihomo-gamma-linolenoyl-CoA + H+ + NADH | mitochondria | 1.1.1.35, 1.1.1.211 | HSD17B10 and HADHA and HADH | 7775433, 10407780, 10970790
Medium-Chain Acyl Coenzyme A Dehydrogenase | dihomo-gamma-linolenoyl-CoA + FAD -> FADH2 + trans-2-cis,cis,cis-8,11,14-eicosatetraenoyl-CoA | mitochondria | 1.3.8.7, 1.3.8.8, 1.3.8.9, 1.3.99.- | ACADM or ACAD9 or ACADL or ACADVL | -
Medium-Chain Acyl Coenzyme A Dehydrogenase | FAD + gamma-linolenoyl-CoA -> (2E,6Z,9Z,12Z)-octadecatetraenoyl-CoA + FADH2 | mitochondria | 1.3.8.7, 1.3.8.8, 1.3.8.9, 1.3.99.- | ACADM or ACAD9 or ACADL or ACADVL | 10407780, 7775433
Enoyl Coenzyme A Hydratase | (2E,6Z,9Z,12Z)-octadecatetraenoyl-CoA + H2O -> 3(S)-hydroxy-(6Z,9Z,12Z)-octadecatrienoyl-CoA | mitochondria | 4.2.1.17 | HADHA and EHHADH and ECHS1 | 10407780, 7775433
3-Hydroxyacyl Coenzyme A Dehydrogenase | 3(S)-hydroxy-(6Z,9Z,12Z)-octadecatrienoyl-CoA + NAD+ <-> 3-oxo-(6Z,9Z,12Z)-octadecatrienoyl-CoA + H+ + NADH | mitochondria | 1.1.1.35, 1.1.1.211 | HSD17B10 and HADHA and HADH | 10407780, 7775433
Acetyl Coenzyme A C-Acyltransferase | (4Z,7Z,10Z)-hexadecatrienoyl-CoA + acetyl-CoA <-> 3-oxo-(6Z,9Z,12Z)-octadecatrienoyl-CoA + CoA | mitochondria | 2.3.1.16, 1.1.1.211 | HADHA and HADHB and ACAA2 | 10407780, 7775433
Medium-Chain Acyl Coenzyme A Dehydrogenase | (4Z,7Z,10Z)-hexadecatrienoyl-CoA + O2 -> (2E,4Z,7Z,10Z)-hexadecatetraenoyl-CoA + H2O2 | mitochondria | 1.3.8.7, 1.3.8.8, 1.3.8.9, 1.3.99.- | ACADM or ACAD9 or ACADL or ACADVL | 10407780, 7775433
2, 4-Dienoyl Coenzyme A Reductase (NADPH) | (2E,4Z,7Z,10Z)-hexadecatetraenoyl-CoA + H+ + NADPH <-> (3Z,7Z,10Z)-hexadecatrienoyl-CoA + NADP+ | mitochondria | 1.3.1.34 | DECR1 or DECR2 | 10407780, 7775433
HMR_3458 | (3Z,7Z,10Z)-hexadecatrienoyl-CoA -> trans,cis,cis-2,7,10-hexadecatrienoyl-CoA | mitochondria | 5.3.3.8 | ECI2 or ECI1 | 10407780, 7775433
HMR_3459 | arachidonyl-CoA + O2 -> 2-trans-cis,cis,cis,cis-4,8,11,14-eicosapentaenoyl-CoA + H2O2 | peroxisome | 1.3.3.6 | ACOX1 or ACOX3 | 10407780, 7775433
HMR_3460 | 2-trans-cis,cis,cis,cis-4,8,11,14-eicosapentaenoyl-CoA -> trans-3-cis-5,8,11,14-eicosapentaenoyl-CoA | peroxisome | 5.3.3.8 | ECI2 and ECI1 and HADHA and EHHADH | 7775433, 10407780
HMR_3461 | 2-trans-cis,cis,cis,cis-4,8,11,14-eicosapentaenoyl-CoA + H+ + NADPH -> NADP+ + trans-3-cis-8,11,14-eicosatetraenoyl-CoA | peroxisome | 1.3.1.34 | DECR1 or DECR2 | 10407780, 7775433
HMR_3462 | trans-3-cis-8,11,14-eicosatetraenoyl-CoA -> trans-2-cis,cis,cis-8,11,14-eicosatetraenoyl-CoA | peroxisome | 5.3.3.8 | ECI2 and ECI1 and HADHA and EHHADH | 10407780, 7775433
HMR_3463 | H2O + trans-2-cis,cis,cis-8,11,14-eicosatetraenoyl-CoA -> 3(S)-hydroxy-dihomo-gamma-linolenoyl-CoA | peroxisome | 4.2.1.17 | ECI2 and ECI1 and HADHA and EHHADH | 7775433, 10407780, 10970790
HMR_3464 | 3(S)-hydroxy-dihomo-gamma-linolenoyl-CoA + NAD+ -> 3-oxo-dihomo-gamma-linolenoyl-CoA + H+ + NADH | peroxisome | 1.1.1.35, 1.1.1.211 | ACAA1 and EHHADH and HSD17B4 | 7775433, 10407780, 10970790
HMR_3466 | gamma-linolenoyl-CoA + O2 -> (2E,6Z,9Z,12Z)-octadecatetraenoyl-CoA + H2O2 | peroxisome | 1.3.3.6 | ACOX1 or ACOX3 | 10407780, 7775433
HMR_3467 | (2E,6Z,9Z,12Z)-octadecatetraenoyl-CoA + H2O -> 3(S)-hydroxy-(6Z,9Z,12Z)-octadecatrienoyl-CoA | peroxisome | 4.2.1.17 | ECI2 and ECI1 and HADHA and EHHADH | 10407780, 7775433
HMR_3470 | (4Z,7Z,10Z)-hexadecatrienoyl-CoA + O2 -> (2E,4Z,7Z,10Z)-hexadecatetraenoyl-CoA + H2O2 | peroxisome | 1.3.3.6 | ACOX1 or ACOX3 | 10407780, 7775433
HMR_3471 | (2E,4Z,7Z,10Z)-hexadecatetraenoyl-CoA + H+ + NADPH <-> (3Z,7Z,10Z)-hexadecatrienoyl-CoA + NADP+ | peroxisome | 1.3.1.34 | DECR1 or DECR2 | 10407780, 7775433
HMR_3472 | (3Z,7Z,10Z)-hexadecatrienoyl-CoA -> trans,cis,cis-2,7,10-hexadecatrienoyl-CoA | peroxisome | 5.3.3.8 | ECI2 and ECI1 and HADHA and EHHADH | 10407780, 7775433

Genes: FADS2, FADS3, FADS1, ELOVL4, ELOVL3, ELOVL2, ELOVL7, ELOVL5, ELOVL1, ELOVL6, TECRL, TECR, ENSLAFG00000003439, ENSLAFG00000030798, HACD2, HACD1, HACD3, HACD4, HIGD2A, ACOX1, ACOX3, ECI2, ECI1, HADHA, EHHADH, ACAA1, HSD17B4, MYO5B, ACADM, ACAD9, ACADL, ACADVL, DECR1, DECR2, ENSLAFG00000018569, LOC100655872, ENSLAFG00000029243, ECHS1, HSD17B10, HADH, HADHB, ACAA2